Pentose and glucuronate interconversion in Elizabethkingia bruuniana

Class: Carbohydrate metabolism. Proteins placed by automatic annotation (unreviewed entries).

Member: glucuronate isomerase (EC 5.3.1.12). Genes: uxaC (I6H88_04860, A0A7T7V148)
  D-glucuronate = D-fructuronate [RHEA:13049]
  aldehydo-D-galacturonate = keto-D-tagaturonate [RHEA:27702]
Member: mannonate dehydratase (EC 4.2.1.8). Genes: uxuA (I6H88_04855, A0A7T7V158)
  D-mannonate = 2-dehydro-3-deoxy-D-gluconate + H2O [RHEA:20097]
